Organism: Cenchrus purpureus
Source: MapMan bin assignment (PLAZA 5.0)

Genes assigned to this bin (2):
- GWHGAORA025620
- GWHGAORA061119

MapMan bin: Cell cycle organisation > DNA replication > preinitiation > MCM replicative DNA helicase complex > component MCM5
Identifier: 13.2.1.2.4
Parent bin: Cell cycle organisation > DNA replication > preinitiation > MCM replicative DNA helicase complex
